# RNA biosynthesis > transcriptional regulation > transcription factor (DPB3)

Organism: Lolium perenne
Source: MapMan bin assignment (PLAZA 5.0)

Genes assigned to this bin (1):
- V3.Lp_scaffold_292G4

Identifier: 15.5.48
Parent bin: RNA biosynthesis > transcriptional regulation
